ursolate biosynthesis

Organism: Rosa chinensis
Source: RchinensisCyc enzyme list, placed on PMN pathways by enzyme name (computationally predicted pathway/genome database)

Steps:
1. α-amyrin + NADPH + dioxygen + H+ => uvaol + NADP+ + H2O (EC 1.14.13; RXN-13500)
   enzyme: beta-amyrin 28-monooxygenase, encoded by RcHm_v2.0_Chr5g0018501, RcHm_v2.0_Chr5g0018521, RcHm_v2.0_Chr5g0018551, RcHm_v2.0_Chr5g0024681, RcHm_v2.0_Chr5g0024711, RcHm_v2.0_Chr5g0024721, RcHm_v2.0_Chr5g0024791, RcHm_v2.0_Chr5g0026691, RcHm_v2.0_Chr2g0129461, RcHm_v2.0_Chr1g0325391, RcHm_v2.0_Chr1g0355301, RcHm_v2.0_Chr1g0355311, RcHm_v2.0_Chr1g0355321, RcHm_v2.0_Chr1g0355331, RcHm_v2.0_Chr1g0355341, RcHm_v2.0_Chr1g0355351, RcHm_v2.0_Chr4g0384961, RcHm_v2.0_Chr4g0384991, RcHm_v2.0_Chr4g0393701, RcHm_v2.0_Chr4g0393721, RcHm_v2.0_Chr4g0393731, RcHm_v2.0_Chr4g0393751, RcHm_v2.0_Chr4g0393761, RcHm_v2.0_Chr4g0393771, RcHm_v2.0_Chr4g0393781, RcHm_v2.0_Chr4g0393831, RcHm_v2.0_Chr7g0177321, RcHm_v2.0_Chr7g0177351, RcHm_v2.0_Chr7g0177361, RcHm_v2.0_Chr2g0153901, RcHm_v2.0_Chr1g0340921, RcHm_v2.0_Chr4g0433371, RcHm_v2.0_Chr4g0433791, RcHm_v2.0_Chr4g0433801, RcHm_v2.0_Chr4g0433811, RcHm_v2.0_Chr4g0433821, RcHm_v2.0_Chr4g0433841, RcHm_v2.0_Chr4g0433851
2. uvaol + NADPH + dioxygen + H+ => ursolic aldehyde + NADP+ + 2 H2O (EC 1.14.19; RXN-13501)
   enzyme: beta-amyrin 28-monooxygenase, encoded by RcHm_v2.0_Chr5g0018501, RcHm_v2.0_Chr5g0018521, RcHm_v2.0_Chr5g0018551, RcHm_v2.0_Chr5g0024681, RcHm_v2.0_Chr5g0024711, RcHm_v2.0_Chr5g0024721, RcHm_v2.0_Chr5g0024791, RcHm_v2.0_Chr5g0026691, RcHm_v2.0_Chr2g0129461, RcHm_v2.0_Chr1g0325391, RcHm_v2.0_Chr1g0355301, RcHm_v2.0_Chr1g0355311, RcHm_v2.0_Chr1g0355321, RcHm_v2.0_Chr1g0355331, RcHm_v2.0_Chr1g0355341, RcHm_v2.0_Chr1g0355351, RcHm_v2.0_Chr4g0384961, RcHm_v2.0_Chr4g0384991, RcHm_v2.0_Chr4g0393701, RcHm_v2.0_Chr4g0393721, RcHm_v2.0_Chr4g0393731, RcHm_v2.0_Chr4g0393751, RcHm_v2.0_Chr4g0393761, RcHm_v2.0_Chr4g0393771, RcHm_v2.0_Chr4g0393781, RcHm_v2.0_Chr4g0393831, RcHm_v2.0_Chr7g0177321, RcHm_v2.0_Chr7g0177351, RcHm_v2.0_Chr7g0177361, RcHm_v2.0_Chr2g0153901, RcHm_v2.0_Chr1g0340921, RcHm_v2.0_Chr4g0433371, RcHm_v2.0_Chr4g0433791, RcHm_v2.0_Chr4g0433801, RcHm_v2.0_Chr4g0433811, RcHm_v2.0_Chr4g0433821, RcHm_v2.0_Chr4g0433841, RcHm_v2.0_Chr4g0433851
3. ursolic aldehyde + NADPH + dioxygen + H+ => ursolate + NADP+ + H2O (EC 1.14.13; RXN-13502)
   enzyme: beta-amyrin 28-monooxygenase, encoded by RcHm_v2.0_Chr5g0018501, RcHm_v2.0_Chr5g0018521, RcHm_v2.0_Chr5g0018551, RcHm_v2.0_Chr5g0024681, RcHm_v2.0_Chr5g0024711, RcHm_v2.0_Chr5g0024721, RcHm_v2.0_Chr5g0024791, RcHm_v2.0_Chr5g0026691, RcHm_v2.0_Chr2g0129461, RcHm_v2.0_Chr1g0325391, RcHm_v2.0_Chr1g0355301, RcHm_v2.0_Chr1g0355311, RcHm_v2.0_Chr1g0355321, RcHm_v2.0_Chr1g0355331, RcHm_v2.0_Chr1g0355341, RcHm_v2.0_Chr1g0355351, RcHm_v2.0_Chr4g0384961, RcHm_v2.0_Chr4g0384991, RcHm_v2.0_Chr4g0393701, RcHm_v2.0_Chr4g0393721, RcHm_v2.0_Chr4g0393731, RcHm_v2.0_Chr4g0393751, RcHm_v2.0_Chr4g0393761, RcHm_v2.0_Chr4g0393771, RcHm_v2.0_Chr4g0393781, RcHm_v2.0_Chr4g0393831, RcHm_v2.0_Chr7g0177321, RcHm_v2.0_Chr7g0177351, RcHm_v2.0_Chr7g0177361, RcHm_v2.0_Chr2g0153901, RcHm_v2.0_Chr1g0340921, RcHm_v2.0_Chr4g0433371, RcHm_v2.0_Chr4g0433791, RcHm_v2.0_Chr4g0433801, RcHm_v2.0_Chr4g0433811, RcHm_v2.0_Chr4g0433821, RcHm_v2.0_Chr4g0433841, RcHm_v2.0_Chr4g0433851

Genes (38): RcHm_v2.0_Chr5g0018501, RcHm_v2.0_Chr5g0018521, RcHm_v2.0_Chr5g0018551, RcHm_v2.0_Chr5g0024681, RcHm_v2.0_Chr5g0024711, RcHm_v2.0_Chr5g0024721, RcHm_v2.0_Chr5g0024791, RcHm_v2.0_Chr5g0026691, RcHm_v2.0_Chr2g0129461, RcHm_v2.0_Chr1g0325391, RcHm_v2.0_Chr1g0355301, RcHm_v2.0_Chr1g0355311, RcHm_v2.0_Chr1g0355321, RcHm_v2.0_Chr1g0355331, RcHm_v2.0_Chr1g0355341, RcHm_v2.0_Chr1g0355351, RcHm_v2.0_Chr4g0384961, RcHm_v2.0_Chr4g0384991, RcHm_v2.0_Chr4g0393701, RcHm_v2.0_Chr4g0393721, RcHm_v2.0_Chr4g0393731, RcHm_v2.0_Chr4g0393751, RcHm_v2.0_Chr4g0393761, RcHm_v2.0_Chr4g0393771, RcHm_v2.0_Chr4g0393781, RcHm_v2.0_Chr4g0393831, RcHm_v2.0_Chr7g0177321, RcHm_v2.0_Chr7g0177351, RcHm_v2.0_Chr7g0177361, RcHm_v2.0_Chr2g0153901, RcHm_v2.0_Chr1g0340921, RcHm_v2.0_Chr4g0433371, RcHm_v2.0_Chr4g0433791, RcHm_v2.0_Chr4g0433801, RcHm_v2.0_Chr4g0433811, RcHm_v2.0_Chr4g0433821, RcHm_v2.0_Chr4g0433841, RcHm_v2.0_Chr4g0433851

Identifier: PWY-7068
Pathway class: Triterpenoid Biosynthesis
Linked pathways: α-amyrin -> α-amyrin biosynthesis
Evidence in the reference record: computational

Summary (from the reference record of this pathway):
Ursolate is a pentacyclic triterpenoic acid that occurs naturally in many plants. As many other triterpenoids ursolate (ursolic acid) has been reported to exhibit a variety of pharmacological effects such as antibacterial and cytotoxic activity [PMID 18835348], preventing and treatment of various cancers [PMID 22427843] [PMID 22549898], anti-human immunodeficiency virus (HIV) activities [PMID 19520182] and is considered as potential anti-Alzheimer's disease therapeutic [PMID 22430119]. The cyclization of 2,3-oxidosqualene to form α-amyrin in this pathway is catalyzed by a oxidosqualene cyclase (α-amyrin synthase) (see epoxysqualene biosynthesis). A microsomal cytochrome P450-dependent oxidase (CYP716A12) catalyzes a series of oxidation reactions at C-28 of the α-amyrin backbone which results in the formation of ursolate through the intermediates uvaol and probably ursolic aldehyde. The multifunctional α-amyrin 28-oxidase (CYP716A12) was not only able to carry out the three sequential oxidation steps from α-amyrin towards ursolate but was also found to catalyze the three-step-oxidation of both lupeol to form betulinate (acting as lupeol 28-oxidase, see betulinate biosynthesis) and β-amyrin to biosynthesize oleanolate (acting as β-amyrin 28-oxidase, see oleanolate biosynthesis) [PMID 22039103]. Besides the multifunctional Medicago lupeol 28-oxidase another cytochrome P450-dependent oxidase (CYP716A15) has been identified in Vitis vinifera through coexpression analysis and shown to catalyze the same series of oxidations on C-28 of the α-amyrin core structure to form ursolate [PMID 22039103]. Such multifunctional cytochrome P450's functionalizing substrate backbones with a series of oxidative steps have also been reported in the formation of another triterpenoid, i.e. glycyrrhetinate (see glycyrrhetinate biosynthesis) where β-amyrin 11-oxidase (CYP88D6) and 11-oxo-β-amyrin 30-oxidase (CYP72A154) have been shown to carry out a sequential two (on C-11) and three-step substrate oxidation (on C-30), respectively [PMID 18779566] [PMID 22128119].
